# Fatty acid biosynthesis - Acinetobacter larvae
KEGG pathway ala00061
Organism: Acinetobacter larvae (Prokaryotes > Bacteria > other Gammaproteobacteria > Acinetobacter)
Genes are placed on KEGG's reference pathway by orthology. The organism may not use every step.
Class: Metabolism > Lipid metabolism

Fatty acid biosynthesis, elongation (module M00083, complete in this genome):
1) Acetyl-[acyl-carrier protein] + Malonyl-[acyl-carrier protein] => Acetoacetyl-[acp]. Acetyl-[acyl-carrier protein] + Malonyl-[acyl-carrier protein] <=> Acetoacetyl-[acp] + CO2 + Acyl-carrier protein (R04355, EC 2.3.1.179, 2.3.1.41). Catalysed by 3-oxoacyl-[acyl-carrier-protein] synthase I: BFG52_02590, BFG52_13590; 3-oxoacyl-[acyl-carrier-protein] synthase II: BFG52_13575.
2) Acetoacetyl-[acp] <=> (3R)-3-Hydroxybutanoyl-[acyl-carrier protein]. (3R)-3-Hydroxybutanoyl-[acyl-carrier protein] + NADP+ <=> Acetoacetyl-[acp] + NADPH + H+ (R04533, EC 1.1.1.100). Catalysed by 3-oxoacyl-[acyl-carrier protein] reductase: BFG52_03150, BFG52_04965, BFG52_06320, BFG52_13580.
3) (3R)-3-Hydroxybutanoyl-[acyl-carrier protein] <=> But-2-enoyl-[acyl-carrier protein]. (3R)-3-Hydroxybutanoyl-[acyl-carrier protein] <=> But-2-enoyl-[acyl-carrier protein] + H2O (R04428, EC 4.2.1.59). Catalysed by 3-hydroxyacyl-[acyl-carrier-protein] dehydratase: BFG52_09985.
4) But-2-enoyl-[acyl-carrier protein] <=> Butyryl-[acp]. Butyryl-[acp] + NAD+ <=> But-2-enoyl-[acyl-carrier protein] + NADH + H+ (R04429, EC 1.3.1.9). Catalysed by enoyl-[acyl-carrier protein] reductase I: BFG52_13240. Alternatively: Butyryl-[acp] + NADP+ <=> But-2-enoyl-[acyl-carrier protein] + NADPH + H+ (R04430, EC 1.3.1.10). Catalysed by enoyl-[acyl-carrier protein] reductase I: BFG52_13240.
5) Butyryl-[acp] + Malonyl-[acyl-carrier protein] => 3-Oxohexanoyl-[acp]. Butyryl-[acp] + Malonyl-[acyl-carrier protein] <=> 3-Oxohexanoyl-[acp] + CO2 + Acyl-carrier protein (R04952, EC 2.3.1.179, 2.3.1.41). Catalysed by 3-oxoacyl-[acyl-carrier-protein] synthase I: BFG52_02590, BFG52_13590; 3-oxoacyl-[acyl-carrier-protein] synthase II: BFG52_13575.
6) 3-Oxohexanoyl-[acp] <=> (3R)-3-Hydroxyhexanoyl-[acyl-carrier protein]. (3R)-3-Hydroxyhexanoyl-[acyl-carrier protein] + NADP+ <=> 3-Oxohexanoyl-[acp] + NADPH + H+ (R04953, EC 1.1.1.100). Catalysed by 3-oxoacyl-[acyl-carrier protein] reductase: BFG52_03150, BFG52_04965, BFG52_06320, BFG52_13580.
7) (3R)-3-Hydroxyhexanoyl-[acyl-carrier protein] <=> trans-Hex-2-enoyl-[acp]. (3R)-3-Hydroxyhexanoyl-[acyl-carrier protein] <=> trans-Hex-2-enoyl-[acp] + H2O (R04954, EC 4.2.1.59). Catalysed by 3-hydroxyacyl-[acyl-carrier-protein] dehydratase: BFG52_09985.
8) trans-Hex-2-enoyl-[acp] <=> Hexanoyl-[acp]. Hexanoyl-[acp] + NAD+ <=> trans-Hex-2-enoyl-[acp] + NADH + H+ (R04955, EC 1.3.1.9). Catalysed by enoyl-[acyl-carrier protein] reductase I: BFG52_13240. Alternatively: Hexanoyl-[acp] + NADP+ <=> trans-Hex-2-enoyl-[acp] + NADPH + H+ (R04956, EC 1.3.1.10). Catalysed by enoyl-[acyl-carrier protein] reductase I: BFG52_13240.
9) Hexanoyl-[acp] + Malonyl-[acyl-carrier protein] => 3-Oxooctanoyl-[acp]. Hexanoyl-[acp] + Malonyl-[acyl-carrier protein] <=> 3-Oxooctanoyl-[acp] + CO2 + Acyl-carrier protein (R04957, EC 2.3.1.179, 2.3.1.41). Catalysed by 3-oxoacyl-[acyl-carrier-protein] synthase I: BFG52_02590, BFG52_13590; 3-oxoacyl-[acyl-carrier-protein] synthase II: BFG52_13575.
10) 3-Oxooctanoyl-[acp] <=> (3R)-3-Hydroxyoctanoyl-[acyl-carrier protein]. (3R)-3-Hydroxyoctanoyl-[acyl-carrier protein] + NADP+ <=> 3-Oxooctanoyl-[acp] + NADPH + H+ (R04536, EC 1.1.1.100). Catalysed by 3-oxoacyl-[acyl-carrier protein] reductase: BFG52_03150, BFG52_04965, BFG52_06320, BFG52_13580.
11) (3R)-3-Hydroxyoctanoyl-[acyl-carrier protein] <=> trans-Oct-2-enoyl-[acp]. (3R)-3-Hydroxyoctanoyl-[acyl-carrier protein] <=> trans-Oct-2-enoyl-[acp] + H2O (R04537, EC 4.2.1.59). Catalysed by 3-hydroxyacyl-[acyl-carrier-protein] dehydratase: BFG52_09985.
12) trans-Oct-2-enoyl-[acp] <=> Octanoyl-[acp]. Octanoyl-[acp] + NAD+ <=> trans-Oct-2-enoyl-[acp] + NADH + H+ (R04958, EC 1.3.1.9). Catalysed by enoyl-[acyl-carrier protein] reductase I: BFG52_13240. Alternatively: Octanoyl-[acp] + NADP+ <=> trans-Oct-2-enoyl-[acp] + NADPH + H+ (R04959, EC 1.3.1.10). Catalysed by enoyl-[acyl-carrier protein] reductase I: BFG52_13240.
13) Octanoyl-[acp] + Malonyl-[acyl-carrier protein] => 3-Oxodecanoyl-[acp]. Octanoyl-[acp] + Malonyl-[acyl-carrier protein] <=> 3-Oxodecanoyl-[acp] + CO2 + Acyl-carrier protein (R04960, EC 2.3.1.179, 2.3.1.41). Catalysed by 3-oxoacyl-[acyl-carrier-protein] synthase I: BFG52_02590, BFG52_13590; 3-oxoacyl-[acyl-carrier-protein] synthase II: BFG52_13575.
14) 3-Oxodecanoyl-[acp] <=> (3R)-3-Hydroxydecanoyl-[acyl-carrier protein]. (3R)-3-Hydroxydecanoyl-[acyl-carrier protein] + NADP+ <=> 3-Oxodecanoyl-[acp] + NADPH (R04534, EC 1.1.1.100). Catalysed by 3-oxoacyl-[acyl-carrier protein] reductase: BFG52_03150, BFG52_04965, BFG52_06320, BFG52_13580.
15) (3R)-3-Hydroxydecanoyl-[acyl-carrier protein] <=> trans-Dec-2-enoyl-[acp]. (3R)-3-Hydroxydecanoyl-[acyl-carrier protein] <=> trans-Dec-2-enoyl-[acp] + H2O (R04535, EC 4.2.1.59). Catalysed by 3-hydroxyacyl-[acyl-carrier-protein] dehydratase: BFG52_09985.
16) trans-Dec-2-enoyl-[acp] <=> Decanoyl-[acp]. Decanoyl-[acp] + NAD+ <=> trans-Dec-2-enoyl-[acp] + NADH + H+ (R04961, EC 1.3.1.9). Catalysed by enoyl-[acyl-carrier protein] reductase I: BFG52_13240. Alternatively: Decanoyl-[acp] + NADP+ <=> trans-Dec-2-enoyl-[acp] + NADPH + H+ (R04962, EC 1.3.1.10). Catalysed by enoyl-[acyl-carrier protein] reductase I: BFG52_13240.
17) Decanoyl-[acp] + Malonyl-[acyl-carrier protein] => 3-Oxododecanoyl-[acp]. Decanoyl-[acp] + Malonyl-[acyl-carrier protein] <=> 3-Oxododecanoyl-[acp] + CO2 + Acyl-carrier protein (R04963, EC 2.3.1.179, 2.3.1.41). Catalysed by 3-oxoacyl-[acyl-carrier-protein] synthase I: BFG52_02590, BFG52_13590; 3-oxoacyl-[acyl-carrier-protein] synthase II: BFG52_13575.
18) 3-Oxododecanoyl-[acp] <=> (3R)-3-Hydroxydodecanoyl-[acyl-carrier protein]. (3R)-3-Hydroxydodecanoyl-[acyl-carrier protein] + NADP+ <=> 3-Oxododecanoyl-[acp] + NADPH + H+ (R04964, EC 1.1.1.100). Catalysed by 3-oxoacyl-[acyl-carrier protein] reductase: BFG52_03150, BFG52_04965, BFG52_06320, BFG52_13580.
19) (3R)-3-Hydroxydodecanoyl-[acyl-carrier protein] <=> trans-Dodec-2-enoyl-[acp]. (3R)-3-Hydroxydodecanoyl-[acyl-carrier protein] <=> trans-Dodec-2-enoyl-[acp] + H2O (R04965, EC 4.2.1.59). Catalysed by 3-hydroxyacyl-[acyl-carrier-protein] dehydratase: BFG52_09985.
20) trans-Dodec-2-enoyl-[acp] <=> Dodecanoyl-[acyl-carrier protein]. Dodecanoyl-[acyl-carrier protein] + NAD+ <=> trans-Dodec-2-enoyl-[acp] + NADH + H+ (R04724, EC 1.3.1.9). Catalysed by enoyl-[acyl-carrier protein] reductase I: BFG52_13240. Alternatively: Dodecanoyl-[acyl-carrier protein] + NADP+ <=> trans-Dodec-2-enoyl-[acp] + NADPH + H+ (R04725, EC 1.3.1.10). Catalysed by enoyl-[acyl-carrier protein] reductase I: BFG52_13240.
21) Dodecanoyl-[acyl-carrier protein] + Malonyl-[acyl-carrier protein] => 3-Oxotetradecanoyl-[acp]. Dodecanoyl-[acyl-carrier protein] + Malonyl-[acyl-carrier protein] <=> 3-Oxotetradecanoyl-[acp] + CO2 + Acyl-carrier protein (R04726, EC 2.3.1.179, 2.3.1.41). Catalysed by 3-oxoacyl-[acyl-carrier-protein] synthase I: BFG52_02590, BFG52_13590; 3-oxoacyl-[acyl-carrier-protein] synthase II: BFG52_13575.
22) 3-Oxotetradecanoyl-[acp] <=> (3R)-3-Hydroxytetradecanoyl-[acyl-carrier protein]. (3R)-3-Hydroxytetradecanoyl-[acyl-carrier protein] + NADP+ <=> 3-Oxotetradecanoyl-[acp] + NADPH + H+ (R04566, EC 1.1.1.100). Catalysed by 3-oxoacyl-[acyl-carrier protein] reductase: BFG52_03150, BFG52_04965, BFG52_06320, BFG52_13580.
23) (3R)-3-Hydroxytetradecanoyl-[acyl-carrier protein] <=> trans-Tetradec-2-enoyl-[acp]. (3R)-3-Hydroxytetradecanoyl-[acyl-carrier protein] <=> trans-Tetradec-2-enoyl-[acp] + H2O (R04568, EC 4.2.1.59). Catalysed by 3-hydroxyacyl-[acyl-carrier-protein] dehydratase: BFG52_09985.
24) trans-Tetradec-2-enoyl-[acp] <=> Tetradecanoyl-[acp]. Tetradecanoyl-[acp] + NAD+ <=> trans-Tetradec-2-enoyl-[acp] + NADH + H+ (R04966, EC 1.3.1.9). Catalysed by enoyl-[acyl-carrier protein] reductase I: BFG52_13240. Alternatively: Tetradecanoyl-[acp] + NADP+ <=> trans-Tetradec-2-enoyl-[acp] + NADPH + H+ (R04967, EC 1.3.1.10). Catalysed by enoyl-[acyl-carrier protein] reductase I: BFG52_13240.
25) Tetradecanoyl-[acp] + Malonyl-[acyl-carrier protein] => 3-Oxohexadecanoyl-[acp]. Tetradecanoyl-[acp] + Malonyl-[acyl-carrier protein] <=> 3-Oxohexadecanoyl-[acp] + CO2 + Acyl-carrier protein (R04968, EC 2.3.1.179, 2.3.1.41). Catalysed by 3-oxoacyl-[acyl-carrier-protein] synthase I: BFG52_02590, BFG52_13590; 3-oxoacyl-[acyl-carrier-protein] synthase II: BFG52_13575.
26) 3-Oxohexadecanoyl-[acp] <=> (3R)-3-Hydroxypalmitoyl-[acyl-carrier protein]. (3R)-3-Hydroxypalmitoyl-[acyl-carrier protein] + NADP+ <=> 3-Oxohexadecanoyl-[acp] + NADPH + H+ (R04543, EC 1.1.1.100). Catalysed by 3-oxoacyl-[acyl-carrier protein] reductase: BFG52_03150, BFG52_04965, BFG52_06320, BFG52_13580.
27) (3R)-3-Hydroxypalmitoyl-[acyl-carrier protein] <=> trans-Hexadec-2-enoyl-[acp]. (3R)-3-Hydroxypalmitoyl-[acyl-carrier protein] <=> trans-Hexadec-2-enoyl-[acp] + H2O (R04544, EC 4.2.1.59). Catalysed by 3-hydroxyacyl-[acyl-carrier-protein] dehydratase: BFG52_09985.
28) trans-Hexadec-2-enoyl-[acp] <=> Hexadecanoyl-[acp]. Hexadecanoyl-[acp] + NAD+ <=> trans-Hexadec-2-enoyl-[acp] + NADH + H+ (R04969, EC 1.3.1.9). Catalysed by enoyl-[acyl-carrier protein] reductase I: BFG52_13240. Alternatively: Hexadecanoyl-[acp] + NADP+ <=> trans-Hexadec-2-enoyl-[acp] + NADPH + H+ (R04970, EC 1.3.1.10). Catalysed by enoyl-[acyl-carrier protein] reductase I: BFG52_13240.

Fatty acid biosynthesis, initiation (module M00082, partly present):
1) Acetyl-CoA <=> Malonyl-CoA. ATP + Acetyl-CoA + HCO3- <=> ADP + Orthophosphate + Malonyl-CoA (R00742, EC 6.4.1.2). Catalysed by acetyl-CoA carboxylase, biotin carboxylase subunit: BFG52_10140; acetyl-CoA carboxylase carboxyl transferase subunit alpha: BFG52_12845; acetyl-CoA carboxylase carboxyl transferase subunit beta: BFG52_13285; acetyl-CoA carboxylase biotin carboxyl carrier protein: BFG52_10135; acetyl-CoA/propionyl-CoA/long-chain acyl-CoA carboxylase, biotin carboxylase, biotin carboxyl carrier protein: BFG52_02260.
2) Malonyl-CoA => Malonyl-[acyl-carrier protein]. Malonyl-CoA + Acyl-carrier protein <=> CoA + Malonyl-[acyl-carrier protein] (R01626, EC 2.3.1.39). Catalysed by [acyl-carrier-protein] S-malonyltransferase: BFG52_03145.
3) From the substrate of step 1: Acetyl-CoA => Acetyl-[acyl-carrier protein]. Reaction R01624. No gene is listed for this step.
4) Acetyl-[acyl-carrier protein] + Malonyl-[acyl-carrier protein] => Acetoacetyl-[acp]. Reaction R04355 (BFG52_02590, BFG52_13590, BFG52_13575), as in step 1 of module M00083.

Further reactions:
  Hexadecanoic acid => Palmitoyl-CoA. ATP + Hexadecanoic acid + CoA <=> AMP + Palmitoyl-CoA + Diphosphate (R01280, EC 6.2.1.3). Catalysed by long-chain-fatty-acid---CoA ligase: BFG52_15915.
  Acyl-[acyl-carrier protein] + Malonyl-[acyl-carrier protein] => 3-Oxoacyl-[acyl-carrier protein]. Acyl-[acyl-carrier protein] + Malonyl-[acyl-carrier protein] <=> 3-Oxoacyl-[acyl-carrier protein] + CO2 + Acyl-carrier protein (R02768, EC 2.3.1.179, 2.3.1.41). Catalysed by 3-oxoacyl-[acyl-carrier-protein] synthase I: BFG52_02590, BFG52_13590; 3-oxoacyl-[acyl-carrier-protein] synthase II: BFG52_13575.
  3-Oxoacyl-[acyl-carrier protein] <=> (3R)-3-Hydroxyacyl-[acyl-carrier protein]. (3R)-3-Hydroxyacyl-[acyl-carrier protein] + NADP+ <=> 3-Oxoacyl-[acyl-carrier protein] + NADPH + H+ (R02767, EC 1.1.1.100). Catalysed by 3-oxoacyl-[acyl-carrier protein] reductase: BFG52_03150, BFG52_04965, BFG52_06320, BFG52_13580.
  (3R)-3-Hydroxyacyl-[acyl-carrier protein] <=> trans-2,3-Dehydroacyl-[acyl-carrier protein]. (3R)-3-Hydroxyacyl-[acyl-carrier protein] <=> trans-2,3-Dehydroacyl-[acyl-carrier protein] + H2O (R10208, EC 4.2.1.59). Catalysed by 3-hydroxyacyl-[acyl-carrier-protein] dehydratase: BFG52_09985.
  trans-2,3-Dehydroacyl-[acyl-carrier protein] <=> Acyl-[acyl-carrier protein]. Acyl-[acyl-carrier protein] + NAD+ <=> trans-2,3-Dehydroacyl-[acyl-carrier protein] + NADH + H+ (R01403, EC 1.3.1.9). Catalysed by enoyl-[acyl-carrier protein] reductase I: BFG52_13240.
  trans-2,3-Dehydroacyl-[acyl-carrier protein] <=> Acyl-[acyl-carrier protein]. Acyl-[acyl-carrier protein] + NADP+ <=> trans-2,3-Dehydroacyl-[acyl-carrier protein] + NADPH + H+ (R01404, EC 1.3.1.10). Catalysed by enoyl-[acyl-carrier protein] reductase I: BFG52_13240.
  Hexadecanoyl-[acp] + Malonyl-[acyl-carrier protein] => 3-Oxostearoyl-[acp]. Hexadecanoyl-[acp] + Malonyl-[acyl-carrier protein] <=> 3-Oxostearoyl-[acp] + Acyl-carrier protein + CO2 (R07762, EC 2.3.1.179, 2.3.1.41). Catalysed by 3-oxoacyl-[acyl-carrier-protein] synthase I: BFG52_02590, BFG52_13590; 3-oxoacyl-[acyl-carrier-protein] synthase II: BFG52_13575.
  3-Oxostearoyl-[acp] <=> (3R)-3-Hydroxyoctadecanoyl-[acyl-carrier protein]. 3-Oxostearoyl-[acp] + NADPH + H+ <=> (3R)-3-Hydroxyoctadecanoyl-[acyl-carrier protein] + NADP+ (R07763, EC 1.1.1.100). Catalysed by 3-oxoacyl-[acyl-carrier protein] reductase: BFG52_03150, BFG52_04965, BFG52_06320, BFG52_13580.
  (3R)-3-Hydroxyoctadecanoyl-[acyl-carrier protein] <=> (2E)-Octadecenoyl-[acp]. (3R)-3-Hydroxyoctadecanoyl-[acyl-carrier protein] <=> (2E)-Octadecenoyl-[acp] + H2O (R07764, EC 2.3.1.-, 4.2.1.-). Catalysed by 3-hydroxyacyl-[acyl-carrier-protein] dehydratase: BFG52_09985.
  (2E)-Octadecenoyl-[acp] <=> Octadecanoyl-[acyl-carrier protein]. (2E)-Octadecenoyl-[acp] + NADH + H+ <=> Octadecanoyl-[acyl-carrier protein] + NAD+ (R07765, EC 1.3.1.9). Catalysed by enoyl-[acyl-carrier protein] reductase I: BFG52_13240.
  Long-chain fatty acid => Long-chain acyl-CoA. ATP + Long-chain fatty acid + CoA <=> AMP + Diphosphate + Long-chain acyl-CoA (R00390, EC 6.2.1.3). Catalysed by long-chain-fatty-acid---CoA ligase: BFG52_15915.

Other genes on the map:
  BFG52_03155: acyl carrier protein [K02078]
  BFG52_13645: acyl carrier protein [K02078]
  BFG52_13650: acyl carrier protein [K02078]

Modules complete in this genome:
  beta-Oxidation, acyl-CoA synthesis (M00086)
  Fatty acid biosynthesis, elongation (M00083)
